# Sp_108370_teay targets

Organism: Spinacia oleracea
Source: PlantRegMap
Method: promoter scan with the factor's binding motif, no further support

Genes with the motif in their promoter (550):
Sp_000810_jzmr, Sp_001290_whwg, Sp_003360_rwas, Sp_003380_fifa, Sp_003710_cquj, Sp_004370_hrut, Sp_004840_drgz, Sp_005011z167, Sp_005331z194, Sp_006220_yhuc, Sp_006440_rdwf, Sp_006700_wrhu, Sp_007670_zzqu, Sp_008070_xmrj, Sp_008530_hztj, Sp_010080_sgxf, Sp_010400_zpzr, Sp_010760_kenw, Sp_011220_exwz, Sp_011270_tqcr, Sp_011940_nzny, Sp_013170_tsyo, Sp_013180_akjt, Sp_013350_dmmu, Sp_013360_axec,
Sp_013510_szas, Sp_014350_kqpa, Sp_014810_jwku, Sp_014850_kuwq, Sp_016060_ueac, Sp_016640_mehp, Sp_016730_keit, Sp_017100_cgfi, Sp_018270_zrqs, Sp_018330_fooj, Sp_019190_pgcu, Sp_019290_gsnz, Sp_019310_ckpj, Sp_019381z830, Sp_019460_yxju, Sp_020250_zwhp, Sp_020300_mcup, Sp_021181z863, Sp_021201z865, Sp_021360_nhqu, Sp_021710_eeos, Sp_021760_hkng, Sp_022170_sfio, Sp_022400_gmre, Sp_022440_zrns,
Sp_024741z966, Sp_024760_amgu, Sp_024930_zksm, Sp_025140_mazi, Sp_026670_onsw, Sp_026971z1032, Sp_027050_wigk, Sp_027410_mdcm, Sp_027470_hhyw, Sp_027950_edix, Sp_027981z1054, Sp_028021z1057, Sp_028030_txdz, Sp_028730_igcx, Sp_030190_yata, Sp_030410_scnq, Sp_030520_cfge, Sp_031390_tzxm, Sp_031420_jzfi, Sp_031840_nuwq, Sp_032710_rhjo, Sp_033040_uuef, Sp_033330_ffhw, Sp_033530_kqhf, Sp_033570_ifye,
Sp_035061z1347, Sp_035190_sjpe, Sp_035260_uoqm, Sp_035850_yjaq, Sp_037060_stxq, Sp_037520_gxcn, Sp_037580_idjo, Sp_038370_tmth, Sp_040160_toad, Sp_040540_kxsk, Sp_040870_rfcw, Sp_041340_ysxz, Sp_041430_wwou, Sp_041520_demd, Sp_041540_gotc, Sp_041800_qawq, Sp_042480_ftnr, Sp_042600_zrfx, Sp_042610_dqms, Sp_042900_yogn, Sp_043360_jpqa, Sp_043820_hawa, Sp_044030_fjou, Sp_044700_mchr, Sp_044840_iofm,
Sp_044911z1687, Sp_044980_qdus, Sp_045150_yprq, Sp_045310_rosh, Sp_045560_euqa, Sp_045670_uigm, Sp_046000_gmyf, Sp_046370_fjuw, Sp_046630_oxdf, Sp_046660_mmdi, Sp_046800_qwck, Sp_047340_aqug, Sp_047621z1759, Sp_048240_khqx, Sp_048551z1779, Sp_048930_ojmz, Sp_049110_ixgn, Sp_049340_pjyi, Sp_050810_qjgh, Sp_050820_suup, Sp_050970_ihpj, Sp_051390_kkps, Sp_051420_tmik, Sp_051940_xunj, Sp_052100_aouq,
Sp_052290_qjrt, Sp_053160_rcrk, Sp_053590_purn, Sp_054130_oktc, Sp_056551z2037, Sp_056820_fmes, Sp_058100_mhaw, Sp_058570_eszd, Sp_058790_ijty, Sp_058890_gmgp, Sp_058950_esay, Sp_059590_fnyu, Sp_060050_gqcu, Sp_060240_jwgm, Sp_060330_dyhr, Sp_060480_kmfi, Sp_060620_suqa, Sp_061200_pmst, Sp_061630_qsqa, Sp_062040_uxgz, Sp_062170_fsce, Sp_062670_phih, Sp_062800_jhai, Sp_063450_zcxn, Sp_063900_gzke,
Sp_064140_jeuq, Sp_064180_omkr, Sp_064290_qnmf, Sp_065021z2306, Sp_066110_puaw, Sp_066170_jdzd, Sp_066221z2337, Sp_066810_eoei, Sp_067140_fgiu, Sp_067340_gdtr, Sp_067530_pigm, Sp_067640_hosz, Sp_067960_onsg, Sp_068260_fhxg, Sp_068330_rwsj, Sp_068371z2395, Sp_068400_dyuf, Sp_068781z2407, Sp_069180_popd, Sp_069230_yzzm, Sp_069320_zapz, Sp_069640_ftue, Sp_070380_scii, Sp_070511z2450, Sp_071300_xeww,
Sp_071410_mruu, Sp_071631z2501, Sp_071631z2502, Sp_071870_jtgy, Sp_072470_fsnp, Sp_072480_srgo, Sp_073940_eoks, Sp_074101z2587, Sp_075090_ueam, Sp_075320_pizq, Sp_076110_nmoy, Sp_076320_qdfs, Sp_076770_zamc, Sp_076950_knrg, Sp_077260_zfdp, Sp_077570_dgkc, Sp_077740_cpzt, Sp_079061z2739, Sp_079361z2754, Sp_079781z2771, Sp_079981z2782, Sp_080510_sumq, Sp_080830_etjc, Sp_081370_weut, Sp_081740_ncnj,
Sp_082260_kqnt, Sp_082840_wpan, Sp_082970_tddx, Sp_083030_wwoa, Sp_083250_khdt, Sp_083510_fzfq, Sp_083800_cota, Sp_083810_kkma, Sp_084741z2998, Sp_084930_mini, Sp_085470_ewjm, Sp_086810_zaga, Sp_086851z3083, Sp_087390_ewqd, Sp_088280_rert, Sp_089060_ikyk, Sp_089430_trtn, Sp_089970_mqho, Sp_090130_oqtc, Sp_090650_yxdc, Sp_090830_shzw, Sp_090840_uyke, Sp_090990_asmn, Sp_091490_pznu, Sp_091630_umea,
Sp_091680_umyg, Sp_091850_ptre, Sp_091950_mfaa, Sp_091980_pzrf, Sp_092270_gpmr, Sp_092510_ozzh, Sp_092601z3307, Sp_092620_rxgi, Sp_094541z3385, Sp_095050_pozp, Sp_095590_kiex, Sp_095630_rhjq, Sp_095750_pgrp, Sp_096991z3483, Sp_098320_pddo, Sp_098800_ideh, Sp_098960_inrn, Sp_099110_ynin, Sp_099320_pmft, Sp_101490_dhuq, Sp_102070_fnzh, Sp_102730_uexw, Sp_102770_jhqp, Sp_103350_hyto, Sp_103470_uaux,
Sp_103721z3754, Sp_103730_zsyy, Sp_103911z3767, Sp_103920_hsds, Sp_104950_nsmg, Sp_105260_cywn, Sp_105730_ipcc, Sp_106270_uxzf, Sp_106581z3851, Sp_106920_negq, Sp_107100_nqna, Sp_107171z3890, Sp_107261z3945, Sp_107650_dtsj, Sp_108030_fsjf, Sp_108760_oqig, Sp_109060_rmqc, Sp_109510_fudr, Sp_110330_dpmd, Sp_110510_kjcg, Sp_110670_ausc, Sp_110920_rhee, Sp_111030_chye, Sp_111150_majo, Sp_111190_difc,
Sp_111550_ormc, Sp_111841z4220, Sp_111911z4224, Sp_112110_iddz, Sp_112440_yiwi, Sp_112530_htow, Sp_112590_txud, Sp_112630_agwe, Sp_112720_jcmg, Sp_113310_ogmn, Sp_113440_chxn, Sp_113620_pasq, Sp_113660_ymnm, Sp_114200_ssiw, Sp_114950_gyfh, Sp_116600_zxsp, Sp_116860_qxtx, Sp_117610_weei, Sp_117810_wdgu, Sp_118310_xjcc, Sp_119850_pwwm, Sp_119860_qwez, Sp_119940_douu, Sp_120360_waqr, Sp_120580_jifi,
Sp_121351z4610, Sp_122250_zmky, Sp_123490_rnji, Sp_123531z4691, Sp_123580_srsy, Sp_124140_hhhh, Sp_125030_woch, Sp_125240_tjaw, Sp_126070_ofpz, Sp_126530_srqd, Sp_126980_yqyc, Sp_127131z4825, Sp_127150_xmze, Sp_127490_frwe, Sp_127601z4856, Sp_127960_ncnc, Sp_128000_grou, Sp_128010_ppqg, Sp_128510_roix, Sp_128910_ofcm, Sp_129130_upzh, Sp_129661z4935, Sp_129850_etam, Sp_130500_pqnj, Sp_131210_hggs,
Sp_131570_tndc, Sp_131790_egqx, Sp_132801z5061, Sp_133220_ytmt, Sp_133631z5098, Sp_133700_wkun, Sp_133830_rtrk, Sp_133880_nmnw, Sp_134370_rrxp, Sp_134510_iayu, Sp_134990_htfp, Sp_135160_puxe, Sp_135240_aqzt, Sp_136370_rxkx, Sp_136660_mruh, Sp_137430_tzeo, Sp_137600_kpds, Sp_137610_hpwk, Sp_138580_fdkh, Sp_138590_rfeg, Sp_139150_rxqn, Sp_140340_njja, Sp_140350_udcm, Sp_142590_wmne, Sp_143760_ttpp,
Sp_144370_eiyq, Sp_144830_fcji, Sp_145300_pduz, Sp_145671z5650, Sp_145680_xtns, Sp_145880_iwsm, Sp_146800_qrzf, Sp_147690_khzk, Sp_148050_mjyn, Sp_148320_zxus, Sp_149411z5865, Sp_150480_sirr, Sp_150810_jmto, Sp_151310_jhfs, Sp_151741z5980, Sp_152050_iwem, Sp_152130_maco, Sp_152460_apwm, Sp_153270_nedh, Sp_153430_zjoi, Sp_153440_kdst, Sp_153720_xiej, Sp_153750_yodk, Sp_153830_rdqx, Sp_154170_nywa,
Sp_154180_yrwi, Sp_154440_srtz, Sp_155530_uhsd, Sp_155770_umou, Sp_158730_tdmj, Sp_158811z6477, Sp_158990_xngr, Sp_159150_fkzq, Sp_159760_yzzj, Sp_161150_jsgc, Sp_161430_zaay, Sp_161720_sqeh, Sp_162911z6721, Sp_163620_yutp, Sp_164380_hjyw, Sp_164550_xtmj, Sp_164720_xhqk, Sp_164770_hihe, Sp_164781z7008, Sp_164810_mjar, Sp_165090_pzin, Sp_165800_fpuu, Sp_165801z7185, Sp_165830_niny, Sp_166040_apix,
Sp_166050_mowf, Sp_166500_jsmz, Sp_166600_whex, Sp_166831z7282, Sp_168130_wjci, Sp_168360_adzm, Sp_168980_dmck, Sp_169000_uanu, Sp_169420_jssj, Sp_171430_hgfa, Sp_172210_unfm, Sp_172251z7702, Sp_172290_ifdi, Sp_173400_qthp, Sp_174020_eyed, Sp_175310_ttcs, Sp_175360_idec, Sp_175740_snce, Sp_177340_cfmo, Sp_177700_gooq, Sp_177940_sqdz, Sp_177970_ripy, Sp_178620_gsqq, Sp_179270_hoyf, Sp_179331z8187,
Sp_179340_judq, Sp_179730_sczq, Sp_180011z8272, Sp_180690_dhrs, Sp_181310_rqxi, Sp_181340_mnnk, Sp_181780_omfh, Sp_182150_dsga, Sp_182800_koec, Sp_183130_gwsx, Sp_183131z8577, Sp_184280_yhjn, Sp_184860_qaoe, Sp_185350_qenh, Sp_186530_nghm, Sp_186661z9079, Sp_187141z9136, Sp_187830_otik, Sp_188490_usaq, Sp_188560_fkzp, Sp_189340_zsmp, Sp_189731z9482, Sp_190550_asgo, Sp_190880_jsrj, Sp_191270_ikxt,
Sp_191450_ttik, Sp_191900_znfo, Sp_192031z9765, Sp_192770_nmfi, Sp_192820_yzuj, Sp_193000_ykoj, Sp_193320_fugt, Sp_193590_hkgf, Sp_193781z10010, Sp_194210_rrni, Sp_194730_tpwj, Sp_195401z10199, Sp_195790_oxac, Sp_195800_squd, Sp_195890_gqok, Sp_196220_mdwg, Sp_196510_qgkk, Sp_196850_ctdp, Sp_196970_rjcr, Sp_197020_mhaq, Sp_199010_hook, Sp_199520_wuzk, Sp_199970_wesy, Sp_200590_uqhe, Sp_201110_zsnk,
Sp_201320_zjcc, Sp_201450_oejs, Sp_202490_pyqz, Sp_202920_hror, Sp_203190_zjsi, Sp_203280_xfcj, Sp_204670_iwkm, Sp_204941z11860, Sp_206180_adhm, Sp_206911z12127, Sp_207751z12229, Sp_207850_kpqu, Sp_208061z12720, Sp_208071z12874, Sp_208071z12875, Sp_208121z12912, Sp_208341z13718, Sp_208351z13774, Sp_208381z13786, Sp_208410_kizy, Sp_208411z13902, Sp_208491z14163, Sp_208671z14702, Sp_208711z14777, Sp_208801z15108,
Sp_208821z15193, Sp_208821z15216, Sp_208921z15364, Sp_208921z15380, Sp_208921z15381, Sp_209031z15604, Sp_209071z15675, Sp_209071z15676, Sp_209071z15702, Sp_209211z15866, Sp_209211z15874, Sp_209211z15910, Sp_209221z15918, Sp_209261z16059, Sp_209311z16135, Sp_209421z16230, Sp_209531z16270, Sp_209541z16280, Sp_209551z16306, Sp_209571z16321, Sp_209601z16357, Sp_209631z16434, Sp_209631z16442, Sp_209700_knks, Sp_209721z16497,
Sp_209761z16542, Sp_209771z16550, Sp_209921z16681, Sp_210190_exdm, Sp_210211z16835, Sp_210401z17024, Sp_210531z17134, Sp_210571z17185, Sp_210800_zdar, Sp_210951z17317, Sp_210951z17326, Sp_211051z17376, Sp_211250_hund, Sp_211261z17429, Sp_211391z17508, Sp_211601z17622, Sp_211801z17699, Sp_211830_dtsp, Sp_211970_iaqq, Sp_212100_wtkw, Sp_212141z17852, Sp_212160_zywx, Sp_212360_djhk, Sp_213580_jkus, Sp_215340_grry
